Organism: Eucalyptus grandis
Source: MapMan bin assignment (PLAZA 5.0)

Genes assigned to this bin (1):
- LOC104425766 (long chain base biosynthesis protein 2a)

MapMan bin: Lipid metabolism > sphingolipid biosynthesis > serine C-palmitoyltransferase complex > catalytic subunit LCB2
Identifier: 5.4.1.2
Parent bin: Lipid metabolism > sphingolipid biosynthesis > serine C-palmitoyltransferase complex
